Isopentenyl diphosphate biosynthesis via DXP pathway in [Eubacterium] siraeum DSM 15702

Class: Isoprenoid biosynthesis. Proteins placed by automatic annotation (unreviewed entries).

Sub-pathway: isopentenyl diphosphate from 1-deoxy-D-xylulose 5-phosphate
Step 1 of 6: 1-deoxy-D-xylulose-5-phosphate reductoisomerase (EC 1.1.1.267). Genes: dxr (EUBSIR_01012, B0MMF1)
  2-C-methyl-D-erythritol 4-phosphate + NADP(+) = 1-deoxy-D-xylulose 5-phosphate + NADPH + H(+) [RHEA:13717]
Step 3 of 6: 4-(cytidine 5'-diphospho)-2-C-methyl-D-erythritol kinase (EC 2.7.1.148). Genes: ispE (EUBSIR_01958, B0MQ04)
  4-CDP-2-C-methyl-D-erythritol + ATP = 4-CDP-2-C-methyl-D-erythritol 2-phosphate + ADP + H(+) [RHEA:18437]
Step 4 of 6: 2-C-methyl-D-erythritol 2,4-cyclodiphosphate synthase (EC 4.6.1.12); 2-C-methyl-D-erythritol 4-phosphate cytidylyltransferase (EC 2.7.7.60). Genes: ispF (EUBSIR_00294, B0MKG1)
  4-CDP-2-C-methyl-D-erythritol 2-phosphate = 2-C-methyl-D-erythritol 2,4-cyclic diphosphate + CMP [RHEA:23864]
  2-C-methyl-D-erythritol 4-phosphate + CTP + H(+) = 4-CDP-2-C-methyl-D-erythritol + diphosphate [RHEA:13429]
Step 5 of 6: (E)-4-hydroxy-3-methylbut-2-enyl-diphosphate synthase (flavodoxin) (EC 1.17.7.3). Genes: ispG (EUBSIR_01010, B0MME9)
  (2E)-4-hydroxy-3-methylbut-2-enyl diphosphate + oxidized [flavodoxin] + H2O + 2 H(+) = 2-C-methyl-D-erythritol 2,4-cyclic diphosphate + reduced [flavodoxin] [RHEA:43604]
Step 6 of 6: 4-hydroxy-3-methylbut-2-enyl diphosphate reductase (EC 1.17.7.4). Genes: ispH (EUBSIR_02210, B0MQU3)
  dimethylallyl diphosphate + 2 oxidized [2Fe-2S]-[ferredoxin] + H2O = (2E)-4-hydroxy-3-methylbut-2-enyl diphosphate + 2 reduced [2Fe-2S]-[ferredoxin] + 2 H(+) [RHEA:24825]
  isopentenyl diphosphate + 2 oxidized [2Fe-2S]-[ferredoxin] + H2O = (2E)-4-hydroxy-3-methylbut-2-enyl diphosphate + 2 reduced [2Fe-2S]-[ferredoxin] + 2 H(+) [RHEA:24488]
